L-proline biosynthesis in Mucor lusitanicus CBS 277.49

Class: Amino-acid biosynthesis. Proteins placed by automatic annotation (unreviewed entries).

Sub-pathway: L-glutamate 5-semialdehyde from L-glutamate
Step 2 of 2: glutamate-5-semialdehyde dehydrogenase (EC 1.2.1.41). Genes: MUCCIDRAFT_113638 (A0A168IPB7)
  L-glutamate 5-semialdehyde + phosphate + NADP(+) = L-glutamyl 5-phosphate + NADPH + H(+) [RHEA:19541]

Sub-pathway: L-glutamate 5-semialdehyde from L-ornithine
Step 1 of 1: ornithine aminotransferase (EC 2.6.1.13). Genes: MUCCIDRAFT_157538 (A0A168GQJ8)
  a 2-oxocarboxylate + L-ornithine = L-glutamate 5-semialdehyde + an L-alpha-amino acid [RHEA:13877]

Sub-pathway: L-proline from L-glutamate 5-semialdehyde
Step 1 of 1: pyrroline-5-carboxylate reductase (EC 1.5.1.2). Genes: MUCCIDRAFT_155349 (A0A162QXQ9), MUCCIDRAFT_186227 (A0A168PZ11)
  L-proline + NADP(+) = (S)-1-pyrroline-5-carboxylate + NADPH + 2 H(+) [RHEA:14109]
